Protein homeostasis > proteolysis > serine-type peptidase activities > S8-class protease (subtilisin) families > protease (SBT4)
Lonicera japonica, MapMan bin assignment (PLAZA 5.0)

Identifier: 19.4.2.1.4
Parent bin: Protein homeostasis > proteolysis > serine-type peptidase activities > S8-class protease (subtilisin) families

Genes assigned to this bin (2):
- Lj1A946T35
- Lj8A75T63
